# Atp4a
Organism: Rattus norvegicus (translated from human by orthology)
Evidence: text mining, prediction, high-throughput screens or automatic expansion of pathway diagrams; not curated as such by hand
Identifier: F1LRK1

Text-mined or predicted regulation:
1. Egr1 regulates transcription of Atp4a [PAZAR, DoRothEA confidence D; PMID 20690147]
2. Zfp263 regulates transcription of Atp4a [PAZAR, DoRothEA confidence D; PMID 19887448]
3. Transcription factors without a cited paper, each regulates transcription of Atp4a: A0A8I5ZMQ8, Esr1, Fos, Foxp1, Prdm14, Tfap2c, Tp53 [PAZAR, DoRothEA confidence D]; Hnf4a [ARACNe-GTEx, PAZAR, DoRothEA confidence D]